A KEGG organism pathway
Organism: Cherax quadricarinatus (Australian red claw crayfish) (Eukaryotes > Animals > other Arthropods > Crustaceans)
The steps and any description are KEGG's general ones. This genome's genes are matched to them by orthology.

[Reaction sequence 1 (genes listed for only part of it)]
Step 1: Propanoyl-CoA <=> Propenoyl-CoA. Electron-transferring flavoprotein + Propanoyl-CoA <=> Reduced electron-transferring flavoprotein + Propenoyl-CoA (R04432, EC 1.3.8.1). Catalysed by butyryl-CoA dehydrogenase: 128695850. Alternatively: Propanoyl-CoA + Oxygen <=> Propenoyl-CoA + Hydrogen peroxide (R12356, EC 1.3.3.6). Catalysed by acyl-CoA oxidase: ACOX1 (128696731), 128699344.
Step 2: Propenoyl-CoA <=> 3-Hydroxypropionyl-CoA. 3-Hydroxypropionyl-CoA <=> Propenoyl-CoA + H2O (R03045, EC 4.2.1.17). Catalysed by enoyl-CoA hydratase: Echs1 (128687916), 128688849; enoyl-CoA hydratase / long-chain 3-hydroxyacyl-CoA dehydrogenase: Mtpalpha (128692573).
Step 3: 3-Hydroxypropionyl-CoA => 3-Hydroxypropanoate. 3-Hydroxypropanoate + CoA <=> 3-Hydroxypropionyl-CoA + H2O (R03158, EC 3.1.2.4). Catalysed by 3-hydroxyisobutyryl-CoA hydrolase: Hibch (128703997).
Step 4: 3-Hydroxypropanoate <=> 3-Oxopropanoate. Reaction R01608. No gene is listed for this step.
Step 5: 3-Oxopropanoate => Acetyl-CoA. 3-Oxopropanoate + CoA + NAD+ <=> Acetyl-CoA + CO2 + NADH + H+ (R00705, EC 1.2.1.18, 1.2.1.27). Catalysed by malonate-semialdehyde dehydrogenase (acetylating) / methylmalonate-semialdehyde dehydrogenase: 128691094. Alternatively: 3-Oxopropanoate + CoA + NADP+ <=> Acetyl-CoA + CO2 + NADPH + H+ (R00706, EC 1.2.1.18). Catalysed by malonate-semialdehyde dehydrogenase (acetylating) / methylmalonate-semialdehyde dehydrogenase: 128691094.

[Reaction sequence 2 (genes listed for only part of it)]
Step 1: Propanoyl-CoA => (S)-Methylmalonyl-CoA. ATP + Propanoyl-CoA + HCO3- <=> ADP + Orthophosphate + (S)-Methylmalonyl-CoA (R01859, EC 6.4.1.3). Catalysed by propionyl-CoA carboxylase alpha subunit: 128696938; propionyl-CoA carboxylase beta subunit: 128688321.
Step 2: (S)-Methylmalonyl-CoA <=> (R)-Methylmalonyl-CoA. Reaction R02765. No gene is listed for this step.
Step 3: (R)-Methylmalonyl-CoA <=> Succinyl-CoA (R00833, EC 5.4.99.2). Catalysed by methylmalonyl-CoA mutase: 128701137.

[Further reactions]
  Propanoyl-CoA <=> Propionyladenylate. Propionyladenylate + CoA <=> AMP + Propanoyl-CoA (R00926, EC 6.2.1.1, 6.2.1.17). Catalysed by acetyl-CoA synthetase: AcCoAS (128689959), 128702390; propionyl-CoA synthetase: 128688557.
  Propionyladenylate <=> Propanoate. ATP + Propanoate <=> Diphosphate + Propionyladenylate (R01354, EC 6.2.1.1, 6.2.1.17). Catalysed by acetyl-CoA synthetase: AcCoAS, 128702390; propionyl-CoA synthetase: 128688557.
  Thiamin diphosphate + 2-Oxobutanoate => 2-(alpha-Hydroxypropyl)thiamine diphosphate. 2-Oxobutanoate + Thiamin diphosphate <=> 2-(alpha-Hydroxypropyl)thiamine diphosphate + CO2 (R10996, EC 1.2.4.4). Catalysed by 2-oxoisovalerate dehydrogenase E1 component subunit alpha: BckdhA (128698247); 2-oxoisovalerate dehydrogenase E1 component subunit beta: BckdhB (128690281).
  2-(alpha-Hydroxypropyl)thiamine diphosphate + Enzyme N6-(lipoyl)lysine <=> Enzyme N6-(S-propyldihydrolipoyl)lysine + Thiamin diphosphate (R10997, EC 1.2.4.4). Catalysed by 2-oxoisovalerate dehydrogenase E1 component subunit alpha: BckdhA; 2-oxoisovalerate dehydrogenase E1 component subunit beta: BckdhB.
  Enzyme N6-(S-propyldihydrolipoyl)lysine => Enzyme N6-(dihydrolipoyl)lysine + Propanoyl-CoA. Propanoyl-CoA + Enzyme N6-(dihydrolipoyl)lysine <=> CoA + Enzyme N6-(S-propyldihydrolipoyl)lysine (R10998, EC 2.3.1.168). Catalysed by 2-oxoisovalerate dehydrogenase E2 component (dihydrolipoyl transacylase): Dbct (128700053).
  Enzyme N6-(dihydrolipoyl)lysine => Enzyme N6-(lipoyl)lysine. Enzyme N6-(dihydrolipoyl)lysine + NAD+ <=> Enzyme N6-(lipoyl)lysine + NADH + H+ (R07618, EC 1.8.1.4). Catalysed by dihydrolipoyl dehydrogenase: 128687368.
  Acetyl-CoA => Malonyl-CoA. ATP + Acetyl-CoA + HCO3- <=> ADP + Orthophosphate + Malonyl-CoA (R00742, EC 6.4.1.2). Catalysed by acetyl-CoA carboxylase / biotin carboxylase 1: ACC (128700367).
  Malonyl-CoA => Acetyl-CoA. Malonyl-CoA <=> Acetyl-CoA + CO2 (R00233, EC 4.1.1.9). Catalysed by malonyl-CoA decarboxylase: 128700143.
  (S)-Methylmalonyl-CoA => Propanoyl-CoA. (S)-Methylmalonyl-CoA <=> Propanoyl-CoA + CO2 (R00923, EC 4.1.1.-). Catalysed by ethylmalonyl-CoA/methylmalonyl-CoA decarboxylase: 128704785.
  (S)-Methylmalonate semialdehyde => Propanoyl-CoA. (S)-Methylmalonate semialdehyde + CoA + NAD+ <=> Propanoyl-CoA + CO2 + NADH + H+ (R00935, EC 1.2.1.27). Catalysed by malonate-semialdehyde dehydrogenase (acetylating) / methylmalonate-semialdehyde dehydrogenase: 128691094.
  Succinate <=> Succinyl-CoA. GTP + Succinate + CoA <=> GDP + Orthophosphate + Succinyl-CoA (R00432, EC 6.2.1.4). Catalysed by succinyl-CoA synthetase alpha subunit: Scsalpha1 (128700641); succinyl-CoA synthetase beta subunit: ScsbetaA (128690047), ScsbetaG (128704672).
  2-Hydroxybutanoic acid <=> 2-Oxobutanoate. 2-Hydroxybutanoic acid + NAD+ <=> 2-Oxobutanoate + NADH + H+ (R01000, EC 1.1.1.27). Catalysed by L-lactate dehydrogenase: Ldh (128696331).

The pathway described above: Propanoate metabolism - Cherax quadricarinatus (Australian red claw crayfish)
KEGG pathway cqd00640
Class: Metabolism > Carbohydrate metabolism
